A KEGG organism pathway
Organism: Momordica charantia (bitter melon) (Eukaryotes > Plants > Eudicots > Cucumber family)
Projected from a reference pathway through KEGG orthologs, so not all of it need apply to this organism.

## Reactions
  L-Asparaginyl-tRNA(Asn) => L-Aspartyl-tRNA(Asn). L-Asparaginyl-tRNA(Asn) + L-Glutamate + Orthophosphate + ADP <=> L-Aspartyl-tRNA(Asn) + L-Glutamine + ATP + H2O (R04212, EC 6.3.5.6). Catalysed by aspartyl-tRNA(Asn)/glutamyl-tRNA(Gln) amidotransferase subunit A: 111016822; aspartyl-tRNA(Asn)/glutamyl-tRNA(Gln) amidotransferase subunit B: GATB (111009788); aspartyl-tRNA(Asn)/glutamyl-tRNA(Gln) amidotransferase subunit C: 111013151.
  Glutaminyl-tRNA => L-Glutamyl-tRNA(Gln). Glutaminyl-tRNA + L-Glutamate + Orthophosphate + ADP <=> L-Glutamyl-tRNA(Gln) + L-Glutamine + ATP + H2O (R03905, EC 6.3.5.7). Catalysed by aspartyl-tRNA(Asn)/glutamyl-tRNA(Gln) amidotransferase subunit A: 111016822; aspartyl-tRNA(Asn)/glutamyl-tRNA(Gln) amidotransferase subunit B: GATB; aspartyl-tRNA(Asn)/glutamyl-tRNA(Gln) amidotransferase subunit C: 111013151.
  L-Glutamate => L-Glutamyl-tRNA(Glu). tRNA(Glu) + L-Glutamate + ATP <=> L-Glutamyl-tRNA(Glu) + Diphosphate + AMP (R05578, EC 6.1.1.17). Catalysed by glutamyl-tRNA synthetase: 111007681, 111024262.

## Other genes on the map
  trnA-TGC (36165286): tRNA-Ala [K14218]
  trnA-TGC (36165312): tRNA-Ala [K14218]
  trnR-TCT (36165203): tRNA-Arg [K14219]
  trnR-ACG (36165290): tRNA-Arg [K14219]
  trnR-ACG (36165307): tRNA-Arg [K14219]
  trnN-GTT (36165291): tRNA-Asn [K14220]
  trnN-GTT (36165306): tRNA-Asn [K14220]
  trnD-GTC (36165215): tRNA-Asp [K14221]
  trnC-GCA (36165212): tRNA-Cys [K14222]
  trnQ-TTG (36165198): tRNA-Gln [K14223]
  trnE-TTC (36165217): tRNA-Glu [K14224]
  trnG-TCC (36165202): tRNA-Gly [K14225]
  trnG-GCC (36165223): tRNA-Gly [K14225]
  trnH-GTG (36165194): tRNA-His [K14226]
  trnH-GTG (36165272): tRNA-His [K14226]
  trnI-GAT (36165285): tRNA-Ile [K14227]
  trnI-GAT (36165311): tRNA-Ile [K14227]
  trnL-TAA (36165231): tRNA-Leu [K14228]
  trnL-CAA (36165279): tRNA-Leu [K14228]
  trnL-TAG (36165295): tRNA-Leu [K14228]
  trnL-CAA (36165318): tRNA-Leu [K14228]
  trnK-TTT (36165196): tRNA-Lys [K14229]
  trnfM-CAT (36165224): tRNA-Met [K14230]
  trnM-CAT (36165237): tRNA-Met [K14230]
  trnI-CAT (36165277): tRNA-Met [K14230]
  trnI-CAT (36165319): tRNA-Met [K14230]
  trnF-GAA (36165233): tRNA-Phe [K14231]
  trnP-TGG (36165253): tRNA-Pro [K14232]
  trnS-GCT (36165201): tRNA-Ser [K14233]
  trnS-TGA (36165221): tRNA-Ser [K14233]
  trnS-GGA (36165228): tRNA-Ser [K14233]
  trnT-GGT (36165218): tRNA-Thr [K14234]
  trnT-TGT (36165230): tRNA-Thr [K14234]
  trnW-CCA (36165252): tRNA-Trp [K14235]
  trnY-GTA (36165216): tRNA-Tyr [K14236]
  trnV-TAC (36165236): tRNA-Val [K14237]
  trnV-GAC (36165283): tRNA-Val [K14237]
  trnV-GAC (36165314): tRNA-Val [K14237]

Name of this pathway: Aminoacyl-tRNA biosynthesis - Momordica charantia (bitter melon)
KEGG pathway mcha00970
Class: Genetic Information Processing > Translation
